Organism: Yoonia litorea. Proteins placed by automatic annotation (unreviewed entries).

Sub-pathway: 5-aminolevulinate from glycine
Step 1 of 1: 5-aminolevulinate synthase (EC 2.3.1.37). Genes: SAMN05444714_1510 (A0A1I6MC14), SAMN05444714_2392 (A0A1I6MVY8)
  succinyl-CoA + glycine + H(+) = 5-aminolevulinate + CO2 + CoA [RHEA:12921]

Sub-pathway: coproporphyrinogen-III from 5-aminolevulinate
Step 1 of 4: porphobilinogen synthase (EC 4.2.1.24). Genes: SAMN05444714_1233 (A0A1I6M4X8)
  2 5-aminolevulinate = porphobilinogen + 2 H2O + H(+) [RHEA:24064]
Step 2 of 4: hydroxymethylbilane synthase (EC 2.5.1.61). Genes: hemC (SAMN05444714_0388, A0A1I6LCD3)
  4 porphobilinogen + H2O = hydroxymethylbilane + 4 NH4(+) [RHEA:13185]
Step 4 of 4: uroporphyrinogen decarboxylase (EC 4.1.1.37). Genes: hemE (SAMN05444714_0387, A0A1I6LD25)
  uroporphyrinogen III + 4 H(+) = coproporphyrinogen III + 4 CO2 [RHEA:19865]

Sub-pathway: protoporphyrinogen-IX from coproporphyrinogen-III (AdoMet route)
Step 1 of 1: coproporphyrinogen dehydrogenase (EC 1.3.98.3). Genes: SAMN05444714_1334 (A0A1I6M7H1)
  coproporphyrinogen III + 2 S-adenosyl-L-methionine = protoporphyrinogen IX + 2 5'-deoxyadenosine + 2 L-methionine + 2 CO2 [RHEA:15425]

Sub-pathway: protoporphyrin-IX from protoporphyrinogen-IX
Step 1 of 1. Genes: SAMN05444714_2351 (A0A1I6MW54)
  protoporphyrinogen IX + 3 A = protoporphyrin IX + 3 AH2 [RHEA:62000]

Pathway: protoporphyrin-IX biosynthesis (porphyrin-containing compound metabolism) in Yoonia litorea.
